Organism: Nonlabens ponticola. Proteins placed by automatic annotation (unreviewed entries).

Sub-pathway: lipid IV(A) from (3R)-3-hydroxytetradecanoyl-[acyl-carrier-protein] and UDP-N-acetyl-alpha-D-glucosamine
Step 2 of 6: UDP-3-O-acyl-N-acetylglucosamine deacetylase (EC 3.5.1.108); 3-hydroxyacyl-[acyl-carrier-protein] dehydratase (EC 4.2.1.59). Genes: fabZ (EJ995_09230, A0A3S9MZ52)
  a UDP-3-O-[(3R)-3-hydroxyacyl]-N-acetyl-alpha-D-glucosamine + H2O = a UDP-3-O-[(3R)-3-hydroxyacyl]-alpha-D-glucosamine + acetate [RHEA:67816]
  a (3R)-hydroxyacyl-[ACP] = a (2E)-enoyl-[ACP] + H2O [RHEA:13097]
Step 6 of 6: tetraacyldisaccharide 4'-kinase (EC 2.7.1.130). Genes: lpxK (EJ995_12690, A0A3S9N0I4)
  a lipid A disaccharide + ATP = a lipid IVA + ADP + H(+) [RHEA:67840]

Pathway: lipid IV(A) biosynthesis (glycolipid biosynthesis) in Nonlabens ponticola.
